A KEGG organism pathway
Organism: Pseudonocardia sp. EC080619-01 (Prokaryotes > Bacteria > Actinomycetota > Pseudonocardia)
Projected from a reference pathway through KEGG orthologs, so not all of it need apply to this organism.

## Reactions
  Anthraniloyl-CoA => 2-Methylquinolin-4-ol. Anthraniloyl-CoA + 2 Malonyl-CoA <=> 2-Methylquinolin-4-ol + 3 CO2 + 3 CoA (R12049, EC 2.3.1.-). Catalysed by acyl carrier protein: AD017_04975.
  O-Phospho-L-serine => N-[(2S)-2-Amino-2-carboxyethyl]-L-glutamate. O-Phospho-L-serine + L-Glutamate <=> N-[(2S)-2-Amino-2-carboxyethyl]-L-glutamate + Orthophosphate (R11705, EC 2.5.1.140). Catalysed by N-(2-amino-2-carboxyethyl)-L-glutamate synthase: AD017_16240, AD017_23750, AD017_29455.

The pathway described above: Biosynthesis of various antibiotics - Pseudonocardia sp. EC080619-01
KEGG pathway pecq00998
Class: Metabolism > Biosynthesis of other secondary metabolites
